Pathway: Nitrogen metabolism - Weissella hellenica
KEGG pathway whe00910
Organism: Weissella hellenica (Prokaryotes > Bacteria > Bacilli > Weissella)
Derived from the reference map by orthology, which does not show that the pathway is active here.
Class: Metabolism > Energy metabolism

The biological process of the nitrogen cycle is a complex interplay among different microorganisms catalyzing different reactions, where nitrogen is found in various oxidation states ranging from +5 in nitrate to -3 in ammonia. The core nitrogen cycle involves four reduction pathways and two oxidation pathways. Nitrogen fixation is the process of reducing atmospheric molecular nitrogen to ammonia, a biologically useful reduced form incorporated into amino acids and other vital compounds. The ability of fixing atmospheric nitrogen by the nitrogenase enzyme complex is present in restricted prokaryotes (diazotrophs). The other reduction pathways are assimilatory nitrate reduction and dissimilatory nitrate reduction both for conversion to ammonia, and denitrification. Denitrification is a respiration in which nitrate or nitrite is reduced as a terminal electron acceptor under low oxygen or anoxic conditions, producing gaseous nitrogen compounds (N2, NO and N2O) to the atmosphere. The two oxidation pathways are nitrification and anaerobic ammonium oxidation (anammox). Nitrification is the oxidation of ammonia (NH3) with oxygen into nitrite followed by the oxidation of nitrite into nitrate. The first step is performed by ammonia-oxidizing microorganisms (e.g., Nitrosomonas and Nitrosococcus) and the second step by nitrite-oxidizing microorganisms (e.g., Nitrobacter). Anammox is a biochemical process of oxidizing ammonium (NH4+) into dinitrogen gas (N2) using nitrite as an electron acceptor. It occurs in the anammoxosome, a membrane bound compartment inside the cytoplasm, of anammox bacteria (e.g., Planctomycetes).

Reactions:
* Ammonia => L-Glutamine. ATP + L-Glutamate + Ammonia <=> ADP + Orthophosphate + L-Glutamine (R00253, EC 6.3.1.2). Catalysed by glutamine synthetase: glnA (EFA59_07100).
* CO2 => HCO3-. HCO3- + H+ <=> CO2 + H2O (R10092, EC 4.2.1.1). Catalysed by carbonic anhydrase: EFA59_06475.
